Organism: Pseudonocardia benzenivorans CB1190. Proteins placed by automatic annotation (unreviewed entries).

Member: pyridoxal 5'-phosphate synthase (glutamine hydrolyzing) (EC 4.3.3.6). Genes: pdxS (Psed_3607, F4D0S6)
  aldehydo-D-ribose 5-phosphate + D-glyceraldehyde 3-phosphate + L-glutamine = pyridoxal 5'-phosphate + L-glutamate + phosphate + 3 H2O + H(+) [RHEA:31507]
Member: pyridoxal 5'-phosphate synthase (glutamine hydrolyzing) (EC 4.3.3.6); glutaminase (EC 3.5.1.2). Genes: pdxT (Psed_3600, F4D0B5)
  aldehydo-D-ribose 5-phosphate + D-glyceraldehyde 3-phosphate + L-glutamine = pyridoxal 5'-phosphate + L-glutamate + phosphate + 3 H2O + H(+) [RHEA:31507]
  L-glutamine + H2O = L-glutamate + NH4(+) [RHEA:15889]

Pathway: pyridoxal 5'-phosphate biosynthesis (cofactor biosynthesis) in Pseudonocardia benzenivorans CB1190.
